Alanine and Aspartate Metabolism in Tersicoccus phoenicis DSM 30849
Subsystem of EMBL GEMs Tersicoccus phoenicis DSM 30849, a genome-scale metabolic model of Tersicoccus phoenicis DSM 30849. It holds 5 reactions and 7 genes.
The model file names no subsystems; reactions are grouped by the subsystem or pathway that their identifiers have in BiGG, VMH, KEGG or MetaCyc, so a group may be only a fragment of its pathway.

reaction | equation | compartment | EC | gene rule | PMID
Alanine racemase | L-Alanine <=> D-Alanine | cytosol | 5.1.1.1 | WP_076705777.1 | -
L-alanine transaminase | 2-Oxoglutarate + L-Alanine <=> L-Glutamate + Pyruvate | cytosol | 2.6.1.2 | WP_076704284.1 or WP_076705706.1 or WP_083956474.1 | -
Aspartate transaminase | 2-Oxoglutarate + L-Aspartate <=> L-Glutamate + Oxaloacetate | cytosol | 2.6.1.1 | WP_076703985.1 or WP_076704284.1 or WP_076705706.1 or WP_083956474.1 | -
Aspartate semialdehyde dehydrogenase  irreversible | 4-Phospho-L-aspartate + H+ + NADPH => L-Aspartate 4-semialdehyde + NADP+ + Phosphate | cytosol | 1.2.1.11 | WP_076700650.1 | -
Asparagine synthase (glutamine-hydrolysing) | L-Aspartate + ATP + L-Glutamine + H2O => AMP + L-Asparagine + L-Glutamate + H+ + Diphosphate | cytosol | 6.3.5.4 | WP_076704038.1 | -

Genes: WP_076705777.1, WP_076704284.1, WP_076705706.1, WP_083956474.1, WP_076700650.1, WP_076704038.1, WP_076703985.1